Beta-ketoadipate pathway in Pseudoduganella rivuli

Class: Aromatic compound metabolism. Proteins placed by automatic annotation (unreviewed entries).

Sub-pathway: 5-oxo-4,5-dihydro-2-furylacetate from catechol
Step 1 of 3: catechol 1,2-dioxygenase (EC 1.13.11.1). Genes: catA (GJ700_33475, A0A7X2LVD8)
  catechol + O2 = cis,cis-muconate + 2 H(+) [RHEA:23852]
Step 3 of 3: muconolactone Delta-isomerase (EC 5.3.3.4). Genes: catC (GJ700_33480, A0A7X2LWJ5)
  (S)-muconolactone = (4,5-dihydro-5-oxofuran-2-yl)-acetate [RHEA:12348]
